Organism: Candidate division SR1 bacterium Aalborg AAW-1, genome GCA_001007975.1 (Other_Bacteria); 9 of 16 orthologous groups of one pathway present.

- RsmA, 16S rRNA A1518 and A1519 N6-dimethyltransferase RsmA/KsgA/DIM1 (COG0030; EC 2.1.1.182): XF24_00465 (AKH32798.1, 267 aa)
- RsmB, 16S rRNA C967 or C1407 C5-methylase, RsmB/RsmF family (COG0144; EC 2.1.1.176): XF24_00581 (AKH32910.1, 506 aa)
- RsmC, 16S rRNA G1207 or 23S rRNA G1835 methylase RsmC/RlmG (COG2813; EC 2.1.1.172;EC 2.1.1.174): XF24_00622 (AKH32950.1, 219 aa)
- RsmE, 16S rRNA U1498 N3-methylase RsmE (COG1385; EC 2.1.1.193): XF24_00300 (AKH32656.1, 230 aa)
- RsmG, 16S rRNA G527 N7-methylase RsmG (COG0357; EC 2.1.1.170): XF24_00628 (AKH32956.1, 193 aa)
- RmsH, 16S rRNA C1402 N4-methylase RsmH (COG0275; EC 2.1.1.199): XF24_00616 (AKH32944.1, 299 aa)
- RsmI, 16S rRNA C1402 (ribose-2'-O) methylase RsmI (COG0313; EC 2.1.1.198): XF24_00327 (AKH32679.1, 229 aa)
- RsuA, 16S rRNA U516 or 23S rRNA U2605 pseudouridylate synthase RsuA (COG1187; EC 5.4.99.19): XF24_00185 (AKH32548.1, 234 aa), XF24_00711 (AKH33037.1, 278 aa)
- RlmE, 16S rRNA U1369 methylase RlmE/FtsJ (COG0293): XF24_00726 (AKH33052.1, 212 aa)
Not found in this genome: RsmD (COG0742), RimM (COG0806), IMP4 (COG2136), Nop10 (COG2260), YbeY (COG0319), Tsr3 (COG2042), GAR1 (COG3277)

Pathway or system: 16S rRNA modification.
